Mmab
Organism: Mus musculus (translated from human by orthology)
Evidence: text mining, prediction, high-throughput screens or automatic expansion of pathway diagrams; not curated as such by hand
Identifier: Q9D273
Protein name: Corrinoid adenosyltransferase MMAB

Text-mined or predicted regulation:
1. Transcription factors without a cited paper, each regulates transcription of Mmab: Cebpz, Irf3 [ReMap, DoRothEA confidence D]; Egr1, Foxa1, Hnf4a, Tfap2c [PAZAR, DoRothEA confidence D]; Sp1, Srebf2 [ENCODE-proximal]; Srebf1 [ARACNe-GTEx, ENCODE-proximal, ReMap, DoRothEA confidence C]; Tp53 [RegNetwork, TRED, DoRothEA confidence D]